Phosphatidylethanolamine biosynthesis in Neisseria iguanae

Class: Phospholipid metabolism. Proteins placed by automatic annotation (unreviewed entries).

Sub-pathway: phosphatidylethanolamine from CDP-diacylglycerol
Step 2 of 2: phosphatidylserine decarboxylase (EC 4.1.1.65). Genes: psd (C7N83_11445, A0A2P7TXU4)
  a 1,2-diacyl-sn-glycero-3-phospho-L-serine + H(+) = a 1,2-diacyl-sn-glycero-3-phosphoethanolamine + CO2 [RHEA:20828]
